# Protein translocation > nucleus > nucleocytoplasmic transport > RAN GTPase cycle

Organism: Lotus japonicus
Source: MapMan bin assignment (MapMan store resource 543)

Protein translocation > nucleus > nucleocytoplasmic transport > RAN GTPase cycle > GTPase (Ran) (4):
lotjagi1g1v0386300, lotjagi1g1v0386600, lotjagi3g1v0262400_lc, lotjagi4g1v0267000

Protein translocation > nucleus > nucleocytoplasmic transport > RAN GTPase cycle > Ran-activating protein (Ran-GAP) (2):
lotjagi5g1v0167100, lotjagi5g1v0316600

Protein translocation > nucleus > nucleocytoplasmic transport > RAN GTPase cycle > Ran-activation accessory protein (RanBP1) (1):
- lotjagi5g1v0286500

Protein translocation > nucleus > nucleocytoplasmic transport > RAN GTPase cycle > RanGDP-specific nuclear import factor (NTF2) (2):
- lotjagi4g1v0367000
- lotjagi6g1v0101800

Identifier: 23.5.2.3
Parent bin: Protein translocation > nucleus > nucleocytoplasmic transport
Child terms with annotated genes: Protein translocation > nucleus > nucleocytoplasmic transport > RAN GTPase cycle > GTPase (Ran) (4); Protein translocation > nucleus > nucleocytoplasmic transport > RAN GTPase cycle > Ran-activating protein (Ran-GAP) (2); Protein translocation > nucleus > nucleocytoplasmic transport > RAN GTPase cycle > Ran-activation accessory protein (RanBP1) (1); Protein translocation > nucleus > nucleocytoplasmic transport > RAN GTPase cycle > RanGDP-specific nuclear import factor (NTF2) (2)
